EMBL GEMs Pedobacter glucosidilyticus DSM 23534: Galactose metabolism
Organism: Pedobacter glucosidilyticus DSM 23534
5 reactions and 3 genes.
The model file names no subsystems; reactions are grouped by the subsystem or pathway that their identifiers have in BiGG, VMH, KEGG or MetaCyc, so a group may be only a fragment of its pathway.

reaction | equation | compartment | EC | gene rule | PMID
6PGALSZ: 6-phospho-beta-galactosidase | H2O + Lactose-6-phosphate -> D-Glucose + D-Galactose 6-phosphate | cytosol | - | WP_026904715.1 | -
GAL6PI: Galactose-6-phosphate isomerase | D-Galactose 6-phosphate <-> D-Tagatose 6-phosphate | cytosol | - | - | -
GALT: Galactose 1 phosphate uridylyltransferase | Alpha-D-Galactose 1-phosphate + H+ + UTP <-> Diphosphate + UDPgalactose | cytosol | 2.7.7.64 | WP_026903568.1 | -
GLCAASE3: Beta-glucuronidase (tryptophanyl) | H2O + Tryptophanyl-beta-D-glucuronide -> D-Glucuronate + H+ + L-Tryptophan | cytosol | - | WP_036692155.1 | -
GLCURT: Glucuronosyltransferase (tryptophanyl) | L-Tryptophan + UDP-D-glucuronate <-> UDP + Tryptophanyl-beta-D-glucuronide | cytosol | - | - | -

Genes: WP_026904715.1, WP_026903568.1, WP_036692155.1